Oxidative phosphorylation in Kuraishia capsulata CBS 1993

Class: Energy metabolism. Proteins placed by automatic annotation (unreviewed entries).

Other members. Genes: KUCA_T00001706001 (W6MI15), KUCA_T00002607001 (W6MJC6), KUCA_T00001705001 (W6MUL5)
